Organism: Rattus norvegicus (translated from human by orthology)

Regulation collected from pathway and interaction resources:
1. Ptpro acts on [this gene product] [Cellinker; PMID 32589946]

Target: Cd300c
Identifier: M0R3P5